Siroheme biosynthesis in Natronococcus occultus SP4

Class: Porphyrin-containing compound metabolism. Proteins placed by automatic annotation (unreviewed entries).

Sub-pathway: sirohydrochlorin from precorrin-2
Step 1 of 1: precorrin-2 dehydrogenase (EC 1.3.1.76). Genes: Natoc_2035 (L0JYK5)
  precorrin-2 + NAD(+) = sirohydrochlorin + NADH + 2 H(+) [RHEA:15613]
